Riboflavin biosynthesis in Bacteroides reticulotermitis JCM 10512

Class: Cofactor biosynthesis. Proteins placed by automatic annotation (unreviewed entries).

Sub-pathway: 2-hydroxy-3-oxobutyl phosphate from D-ribulose 5-phosphate
Step 1 of 1: 3,4-dihydroxy-2-butanone-4-phosphate synthase (EC 4.1.99.12). Genes: ribB (JCM10512_2733, W4UTX9)
  D-ribulose 5-phosphate = (2S)-2-hydroxy-3-oxobutyl phosphate + formate + H(+) [RHEA:18457]
Step 1 of 1: 3,4-dihydroxy-2-butanone-4-phosphate synthase (EC 4.1.99.12); GTP cyclohydrolase II (EC 3.5.4.25). Genes: ribB (JCM10512_3768, W4UWL6)
  D-ribulose 5-phosphate = (2S)-2-hydroxy-3-oxobutyl phosphate + formate + H(+) [RHEA:18457]
  GTP + 4 H2O = 2,5-diamino-6-hydroxy-4-(5-phosphoribosylamino)-pyrimidine + formate + 2 phosphate + 3 H(+) [RHEA:23704]

Sub-pathway: 5-amino-6-(D-ribitylamino)uracil from GTP
Step 2 of 4: diaminohydroxyphosphoribosylaminopyrimidine deaminase (EC 3.5.4.26); 5-amino-6-(5-phosphoribosylamino)uracil reductase (EC 1.1.1.193). Genes: JCM10512_2886 (W4UUQ2)
  2,5-diamino-6-hydroxy-4-(5-phosphoribosylamino)-pyrimidine + H2O + H(+) = 5-amino-6-(5-phospho-D-ribosylamino)uracil + NH4(+) [RHEA:21868]
  5-amino-6-(5-phospho-D-ribitylamino)uracil + NADP(+) = 5-amino-6-(5-phospho-D-ribosylamino)uracil + NADPH + H(+) [RHEA:17845]

Sub-pathway: riboflavin from 2-hydroxy-3-oxobutyl phosphate and 5-amino-6-(D-ribitylamino)uracil
Step 1 of 2: 6,7-dimethyl-8-ribityllumazine synthase (EC 2.5.1.78). Genes: ribH (JCM10512_592, W4UN63)
  (2S)-2-hydroxy-3-oxobutyl phosphate + 5-amino-6-(D-ribitylamino)uracil = 6,7-dimethyl-8-(1-D-ribityl)lumazine + phosphate + 2 H2O + H(+) [RHEA:26152]
